# RNA processing > pre-mRNA splicing > U2-type-intron-specific major spliceosome > U2 small nuclear ribonucleoprotein particle (snRNP) > pre-mRNA splicing factor (SPF30)

Organism: Micromonas commoda
Source: MapMan bin assignment (PLAZA 5.0)

Genes assigned to this bin (1):
- MCO12G229

Identifier: 16.2.1.2.6
Parent bin: RNA processing > pre-mRNA splicing > U2-type-intron-specific major spliceosome > U2 small nuclear ribonucleoprotein particle (snRNP)
